A KEGG organism pathway
Organism: Bombus pascuorum (common carder bee) (Eukaryotes > Animals > Insects > Hymenoptera)
The steps and any description are KEGG's general ones. This genome's genes are matched to them by orthology.

Reaction sequence 1:
1. (6Z,9Z,12Z,15Z,18Z,21Z)-Tetracosahexaenoyl-CoA => (2E,6Z,9Z,12Z,15Z,18Z,21Z)-Tetracosaheptaenoyl-CoA. (6Z,9Z,12Z,15Z,18Z,21Z)-Tetracosahexaenoyl-CoA + Oxygen <=> (2E,6Z,9Z,12Z,15Z,18Z,21Z)-Tetracosaheptaenoyl-CoA + Hydrogen peroxide (R07934, EC 1.3.3.6). Catalysed by acyl-CoA oxidase: Acox3 (132906446), 132912165, 132912166, 132912167.
2. (2E,6Z,9Z,12Z,15Z,18Z,21Z)-Tetracosaheptaenoyl-CoA => (3R,6Z,9Z,12Z,15Z,18Z,21Z)-3-Hydroxytetracosahexaenoyl-CoA. (3R,6Z,9Z,12Z,15Z,18Z,21Z)-3-Hydroxytetracosahexaenoyl-CoA <=> (2E,6Z,9Z,12Z,15Z,18Z,21Z)-Tetracosaheptaenoyl-CoA + H2O (R07935, EC 4.2.1.119). Catalysed by (3R)-3-hydroxyacyl-CoA dehydrogenase / 3a,7a,12a-trihydroxy-5b-cholest-24-enoyl-CoA hydratase / enoyl-CoA hydratase 2: Mfe2 (132906507).
3. (3R,6Z,9Z,12Z,15Z,18Z,21Z)-3-Hydroxytetracosahexaenoyl-CoA => (6Z,9Z,12Z,15Z,18Z,21Z)-3-Oxotetracosahexaenoyl-CoA. (3R,6Z,9Z,12Z,15Z,18Z,21Z)-3-Hydroxytetracosahexaenoyl-CoA + NAD+ <=> (6Z,9Z,12Z,15Z,18Z,21Z)-3-Oxotetracosahexaenoyl-CoA + NADH + H+ (R07936, EC 1.1.1.-). Catalysed by (3R)-3-hydroxyacyl-CoA dehydrogenase / 3a,7a,12a-trihydroxy-5b-cholest-24-enoyl-CoA hydratase / enoyl-CoA hydratase 2: Mfe2.
4. (6Z,9Z,12Z,15Z,18Z,21Z)-3-Oxotetracosahexaenoyl-CoA => (4Z,7Z,10Z,13Z,16Z,19Z)-Docosahexaenoyl-CoA. (4Z,7Z,10Z,13Z,16Z,19Z)-Docosahexaenoyl-CoA + Acetyl-CoA <=> CoA + (6Z,9Z,12Z,15Z,18Z,21Z)-3-Oxotetracosahexaenoyl-CoA (R07937, EC 2.3.1.176). Catalysed by sterol carrier protein 2: ScpX (132916635).
5. New starting compound: (6Z,9Z,12Z,15Z,18Z)-Tetracosapentaenoyl-CoA => (2E,6Z,9Z,12Z,15Z,18Z)-Tetracosahexaenoyl-CoA. (6Z,9Z,12Z,15Z,18Z)-Tetracosapentaenoyl-CoA + Oxygen <=> (2E,6Z,9Z,12Z,15Z,18Z)-Tetracosahexaenoyl-CoA + Hydrogen peroxide (R07950, EC 1.3.3.6). Catalysed by acyl-CoA oxidase: Acox3, 132912165, 132912166, 132912167.
6. (2E,6Z,9Z,12Z,15Z,18Z)-Tetracosahexaenoyl-CoA => (3R,6Z,9Z,12Z,15Z,18Z)-3-Hydroxytetracosapentaenoyl-CoA. (3R,6Z,9Z,12Z,15Z,18Z)-3-Hydroxytetracosapentaenoyl-CoA <=> (2E,6Z,9Z,12Z,15Z,18Z)-Tetracosahexaenoyl-CoA + H2O (R07951, EC 4.2.1.119). Catalysed by (3R)-3-hydroxyacyl-CoA dehydrogenase / 3a,7a,12a-trihydroxy-5b-cholest-24-enoyl-CoA hydratase / enoyl-CoA hydratase 2: Mfe2.
7. (3R,6Z,9Z,12Z,15Z,18Z)-3-Hydroxytetracosapentaenoyl-CoA => (6Z,9Z,12Z,15Z,18Z)-3-Oxotetracosapentaenoyl-CoA. (3R,6Z,9Z,12Z,15Z,18Z)-3-Hydroxytetracosapentaenoyl-CoA + NAD+ <=> (6Z,9Z,12Z,15Z,18Z)-3-Oxotetracosapentaenoyl-CoA + NADH + H+ (R07952, EC 1.1.1.-). Catalysed by (3R)-3-hydroxyacyl-CoA dehydrogenase / 3a,7a,12a-trihydroxy-5b-cholest-24-enoyl-CoA hydratase / enoyl-CoA hydratase 2: Mfe2.
8. (6Z,9Z,12Z,15Z,18Z)-3-Oxotetracosapentaenoyl-CoA => (4Z,7Z,10Z,13Z,16Z)-Docosapentaenoyl-CoA. (4Z,7Z,10Z,13Z,16Z)-Docosapentaenoyl-CoA + Acetyl-CoA <=> CoA + (6Z,9Z,12Z,15Z,18Z)-3-Oxotetracosapentaenoyl-CoA (R07953, EC 2.3.1.176). Catalysed by sterol carrier protein 2: ScpX.

Further reactions:
Palmitoyl-CoA => 3-Oxostearoyl-CoA + CO2 + CoA. Malonyl-CoA + Palmitoyl-CoA <=> 3-Oxostearoyl-CoA + CoA + CO2 (R07758, EC 2.3.1.199). Catalysed by elongation of very long chain fatty acids protein 6: 132908729, 132909021, 132911162, Baldspot (132914565), 132914900, 132914913, 132914914, 132915611, 132915613, 132915723, 132915990, 132915991, 132916002, 132916003.
3-Oxostearoyl-CoA + NADPH + H+ => NADP+ + 3-Hydroxyoctadecanoyl-CoA. 3-Oxostearoyl-CoA + NADPH + H+ <=> 3-Hydroxyoctadecanoyl-CoA + NADP+ (R07759, EC 1.1.1.330). Catalysed by 17beta-estradiol 17-dehydrogenase / very-long-chain 3-oxoacyl-CoA reductase: 132912415, 132916819.
3-Hydroxyoctadecanoyl-CoA => (2E)-Octadecenoyl-CoA. 3-Hydroxyoctadecanoyl-CoA <=> (2E)-Octadecenoyl-CoA + H2O (R07760, EC 4.2.1.134). Catalysed by very-long-chain (3R)-3-hydroxyacyl-CoA dehydratase: Hacd1 (132908532), Hacd2 (132911694).
NADPH + H+ + (2E)-Octadecenoyl-CoA => Stearoyl-CoA. (2E)-Octadecenoyl-CoA + NADPH + H+ <=> Stearoyl-CoA + NADP+ (R07761, EC 1.3.1.93). Catalysed by very-long-chain enoyl-CoA reductase: Sc2 (132912813).
Stearoyl-CoA => Oleoyl-CoA. Stearoyl-CoA + 2 Ferrocytochrome b5 + Oxygen + 2 H+ <=> Oleoyl-CoA + 2 Ferricytochrome b5 + 2 H2O (R02222, EC 1.14.19.1). Catalysed by stearoyl-CoA desaturase (Delta-9 desaturase): 132904604, 132909742, 132909743, 132909744, 132909745.
Palmitoyl-CoA => Palmitoleoyl-CoA. Palmitoyl-CoA + 2 Ferrocytochrome b5 + Oxygen + 2 H+ <=> Palmitoleoyl-CoA + 2 Ferricytochrome b5 + 2 H2O (R12173, EC 1.14.19.1). Catalysed by stearoyl-CoA desaturase (Delta-9 desaturase): 132904604, 132909742, 132909743, 132909744, 132909745.

Other genes on the map:
132909113: elongation of very long chain fatty acids protein 4-like [K10249; EC 2.3.1.199]
132905607: elongation of very long chain fatty acids protein AAEL008004-like isoform X1 [K10250; EC 2.3.1.199]
132905648: elongation of very long chain fatty acids protein AAEL008004-like [K10250; EC 2.3.1.199]
132905656: elongation of very long chain fatty acids protein AAEL008004-like [K10250; EC 2.3.1.199]
132912985: elongation of very long chain fatty acids protein 1-like [K10250; EC 2.3.1.199]
132916023: elongation of very long chain fatty acids protein 1-like [K10250; EC 2.3.1.199]

The pathway described above: Biosynthesis of unsaturated fatty acids - Bombus pascuorum (common carder bee)
KEGG pathway bpas01040
Class: Metabolism > Lipid metabolism

Modules complete in this genome:
Fatty acid elongation in endoplasmic reticulum (M00415)
beta-Oxidation, peroxisome, VLCFA (M00861)
